A KEGG organism pathway
Organism: Aggregatibacter actinomycetemcomitans D11S-1 (Prokaryotes > Bacteria > other Gammaproteobacteria > Aggregatibacter)
Projected from a reference pathway through KEGG orthologs, so not all of it need apply to this organism.

Reactions:
* 3-Hydroxyanthranilate => Cinnavalininate. 2 3-Hydroxyanthranilate + 4 Oxygen <=> Cinnavalininate + 2 Superoxide + 2 Hydrogen peroxide + 2 H+ (R02670, EC 1.11.1.6). Catalysed by catalase: D11S_2121.
* 2-Oxoadipate => Glutaryl-CoA. 2-Oxoadipate + CoA + NAD+ <=> Glutaryl-CoA + CO2 + NADH + H+ (R01933, EC 1.2.1.-). Catalysed by dihydrolipoyl dehydrogenase: D11S_1238; 2-oxoglutarate dehydrogenase E2 component (dihydrolipoamide succinyltransferase): D11S_1753.
* Acetoacetyl-CoA => Acetyl-CoA. 2 Acetyl-CoA <=> CoA + Acetoacetyl-CoA (R00238, EC 2.3.1.9). Catalysed by acetyl-CoA C-acetyltransferase: D11S_0080.

Name of this pathway: Tryptophan metabolism - Aggregatibacter actinomycetemcomitans D11S-1
KEGG pathway aat00380
Class: Metabolism > Amino acid metabolism
